Biotin biosynthesis in Legionella jordanis

Class: Cofactor biosynthesis. Proteins placed by automatic annotation (unreviewed entries).

Sub-pathway: 7,8-diaminononanoate from 8-amino-7-oxononanoate (SAM route)
Step 1 of 1: adenosylmethionine--8-amino-7-oxononanoate transaminase (EC 2.6.1.62). Genes: bioA (Ljor_1550, A0A0W0VAT7)
  (8S)-8-amino-7-oxononanoate + S-adenosyl-L-methionine = S-adenosyl-4-methylsulfanyl-2-oxobutanoate + (7R,8S)-7,8-diammoniononanoate [RHEA:16861]

Sub-pathway: biotin from 7,8-diaminononanoate
Step 1 of 2: dethiobiotin synthase (EC 6.3.3.3). Genes: bioD (Ljor_1554, A0A0W0VAX5)
  (7R,8S)-7,8-diammoniononanoate + CO2 + ATP = (4R,5S)-dethiobiotin + ADP + phosphate + 3 H(+) [RHEA:15805]
Step 2 of 2: biotin synthase (EC 2.8.1.6). Genes: bioB (Ljor_1551, A0A0W0VBG6)
  (4R,5S)-dethiobiotin + (sulfur carrier)-SH + 2 reduced [2Fe-2S]-[ferredoxin] + 2 S-adenosyl-L-methionine = (sulfur carrier)-H + biotin + 2 5'-deoxyadenosine + 2 L-methionine + 2 oxidized [2Fe-2S]-[ferredoxin] [RHEA:22060]

Not placed at a step:
Member: malonyl-[acyl-carrier protein] O-methyltransferase (EC 2.1.1.197). Genes: bioC (Ljor_0939, A0A0W0VAI3)
  malonyl-[ACP] + S-adenosyl-L-methionine = malonyl-[ACP] methyl ester + S-adenosyl-L-homocysteine [RHEA:17105]
